Urea cycle in Exophiala oligosperma

Class: Nitrogen metabolism. Proteins placed by automatic annotation (unreviewed entries).

Sub-pathway: L-ornithine and urea from L-arginine
Step 1 of 1: arginase (EC 3.5.3.1). Genes: PV06_04166 (A0A0D2DKW5)
  L-arginine + H2O = urea + L-ornithine [RHEA:20569]
